A KEGG organism pathway
Organism: Bartonella tribocorum BM1374166 (Prokaryotes > Bacteria > Alphaproteobacteria > Bartonella)
Projected from a reference pathway through KEGG orthologs, so not all of it need apply to this organism.

[Reaction sequence 1]
(1) (S)-Malate <=> Pyruvate + CO2. (S)-Malate + NADP+ <=> Pyruvate + CO2 + NADPH + H+ (R00216, EC 1.1.1.40). Catalysed by malate dehydrogenase (oxaloacetate-decarboxylating)(NADP+): maeB1 (BM1374166_00094), maeB2 (BM1374166_01258).
(2) Pyruvate => Phosphoenolpyruvate. ATP + Pyruvate + Orthophosphate <=> AMP + Phosphoenolpyruvate + Diphosphate (R00206, EC 2.7.9.1). Catalysed by pyruvate, orthophosphate dikinase: ppdK (BM1374166_00630).

[Reaction sequence 2 (genes listed for only part of it)]
(1) CO2 + D-Ribulose 1,5-bisphosphate => 3-Phospho-D-glycerate. Reaction R00024. No gene is listed for this step.
(2) 3-Phospho-D-glycerate => 3-Phospho-D-glyceroyl phosphate. ATP + 3-Phospho-D-glycerate <=> ADP + 3-Phospho-D-glyceroyl phosphate (R01512, EC 2.7.2.3). Catalysed by phosphoglycerate kinase: pgk (BM1374166_02105).
(3) 3-Phospho-D-glyceroyl phosphate => D-Glyceraldehyde 3-phosphate. D-Glyceraldehyde 3-phosphate + Orthophosphate + NAD+ <=> 3-Phospho-D-glyceroyl phosphate + NADH + H+ (R01061, EC 1.2.1.12). Catalysed by glyceraldehyde 3-phosphate dehydrogenase (phosphorylating): gap (BM1374166_02106).
(4) D-Glyceraldehyde 3-phosphate <=> Glycerone phosphate (R01015, EC 5.3.1.1). Catalysed by triosephosphate isomerase (TIM): tpiA (BM1374166_00793).
(5) D-Glyceraldehyde 3-phosphate + Glycerone phosphate => D-Fructose 1,6-bisphosphate. D-Fructose 1,6-bisphosphate <=> Glycerone phosphate + D-Glyceraldehyde 3-phosphate (R01068, EC 4.1.2.13). Catalysed by fructose-bisphosphate aldolase, class I: fbaB_2 (BM1374166_02104).
(6) D-Fructose 1,6-bisphosphate => D-Fructose 6-phosphate. D-Fructose 1,6-bisphosphate + H2O <=> D-Fructose 6-phosphate + Orthophosphate (R00762, EC 3.1.3.11). Catalysed by fructose-1,6-bisphosphatase II / sedoheptulose-1,7-bisphosphatase: glpX (BM1374166_01311).
(7) D-Fructose 6-phosphate + D-Glyceraldehyde 3-phosphate <=> D-Erythrose 4-phosphate + D-Xylulose 5-phosphate (R01067, EC 2.2.1.1). Catalysed by transketolase: tktA (BM1374166_02107).
(8) D-Erythrose 4-phosphate + Glycerone phosphate => Sedoheptulose 1,7-bisphosphate. Sedoheptulose 1,7-bisphosphate <=> Glycerone phosphate + D-Erythrose 4-phosphate (R01829, EC 4.1.2.13). Catalysed by fructose-bisphosphate aldolase, class I: fbaB_2.
(9) From the product of step 7: D-Erythrose 4-phosphate + D-Fructose 6-phosphate => Sedoheptulose 7-phosphate + D-Glyceraldehyde 3-phosphate. Sedoheptulose 7-phosphate + D-Glyceraldehyde 3-phosphate <=> D-Erythrose 4-phosphate + D-Fructose 6-phosphate (R08575, EC 2.2.1.2). Catalysed by transaldolase: talC (BM1374166_02147).
(10) From the product of step 8: Sedoheptulose 1,7-bisphosphate => Sedoheptulose 7-phosphate. Sedoheptulose 1,7-bisphosphate + H2O <=> Sedoheptulose 7-phosphate + Orthophosphate (R01845, EC 3.1.3.11, 3.1.3.37). Catalysed by fructose-1,6-bisphosphatase II / sedoheptulose-1,7-bisphosphatase: glpX.
(11) Sedoheptulose 7-phosphate + D-Glyceraldehyde 3-phosphate <=> D-Ribose 5-phosphate + D-Xylulose 5-phosphate (R01641, EC 2.2.1.1). Catalysed by transketolase: tktA.
(12) D-Ribose 5-phosphate <=> D-Ribulose 5-phosphate (R01056, EC 5.3.1.6). Catalysed by ribose 5-phosphate isomerase A: rpiA (BM1374166_00870).
(13) From the product of step 11: D-Xylulose 5-phosphate => D-Ribulose 5-phosphate. D-Ribulose 5-phosphate <=> D-Xylulose 5-phosphate (R01529, EC 5.1.3.1). Catalysed by ribulose-phosphate 3-epimerase: rpe (BM1374166_01282).
(14) D-Ribulose 5-phosphate => D-Ribulose 1,5-bisphosphate. Reaction R01523. No gene is listed for this step.

[Further reactions]
  Oxaloacetate => (S)-Malate. (S)-Malate + NAD+ <=> Oxaloacetate + NADH + H+ (R00342, EC 1.1.1.37). Catalysed by malate dehydrogenase: mdh (BM1374166_02320).

The pathway described above: Carbon fixation in photosynthetic organisms - Bartonella tribocorum BM1374166
KEGG pathway btx00710
Class: Metabolism > Energy metabolism

[Modules complete in this genome]
  CAM (Crassulacean acid metabolism), light (M00169)
